Organism: Hordeum vulgare subsp. vulgare. Proteins placed by automatic annotation (unreviewed entries).

Member: succinate-semialdehyde dehydrogenase (NAD(+)) (EC 1.2.1.24); succinate-semialdehyde dehydrogenase [NAD(P)(+)] (EC 1.2.1.16). Genes: LOC123406071 (M0XSP9)
  succinate semialdehyde + NAD(+) + H2O = succinate + NADH + 2 H(+) [RHEA:13217]

Pathway: 4-aminobutanoate degradation (amino-acid degradation) in Hordeum vulgare subsp. vulgare.
